Organism: Corallococcus interemptor. Proteins placed by automatic annotation (unreviewed entries).

Other members. Genes: D7X96_02345 (A0A3A8R395)

Pathway: N-acetylneuraminate metabolism (amino-sugar metabolism) in Corallococcus interemptor.
